Organism: Zea mays CML333
Source: MaizeGDB_E2P2_CML333 E2P2 pathway table (computationally predicted pathway/genome database)

Reaction steps:
1. keto-D-fructose + D-glucopyranose => D-glucono-1,5-lactone + D-sorbitol (EC 1.1.99.28)
   enzyme: glucose-fructose oxidoreductase, encoded by Zm00026ab095000
2. D-glucono-1,5-lactone + H2O => H+ + D-gluconate (EC 3.1.1.17; spontaneous)
3. ATP + D-gluconate => H+ + D-gluconate 6-phosphate + ADP (EC 2.7.1.12)
   enzyme: gluconokinase, encoded by Zm00026ab179090

Genes (2): Zm00026ab095000, Zm00026ab179090

The pathway described above is: sorbitol biosynthesis II

Identifier: PWY-5530
Pathway class: Sorbitol Biosynthesis
Evidence in the reference record: computational

Summary (from the reference record of this pathway):
Summary from MetaCyc:

Sorbitol (D-glucitol) is a polyol found in many fruits (see D-sorbitol biosynthesis I). It is used commercially as a sweetener, humectant, texturizer, softener, and is a precursor of other products of commercial interest including vitamin C (see L-ascorbate biosynthesis III). It is produced by mainly chemical methods. The Gram-negative, fermentative, α-proteobacterium Zymomonas mobilis has been shown to biosynthesize sorbitol and gluconolactone from glucose and fructose in a one-step enzymatic reaction catalyzed by a unique enzyme, glucose-fructose oxidoreductase. This reaction has potential for the biotechnological production of sorbitol. Reviewed in and [PMID 15304760].

This reaction takes place in the periplasm. Periplasmic glucose and fructose are derived from sucrose in the environment via extracellular levan sucrase (LevU) and sucrase (invertase, InvB) secreted by this organism. Glucose and fructose enter the cell by a facilitated diffusion system. These extracellular enzymes allow Z. mobilis to utilize sucorse from sugar-rich plant saps, or honey as an energy source [PMID 10333527]. Reviewed in and [PMID 15304760].

Glucono-δ-lactone in the periplasm is converted to gluconate by a lactonase. Sorbitol and gluconate are transported into the cytosol via sorbitol and gluconate carriers. Sorbitol is not metabolized further. It accumulates in the cytosol and may serve as an osmoprotectant when the organism grows in environments of high external osmolarity created by high concentrations of sugars, such as in saps from dessicated plants (in [PMID 8002594] and reviewed in ). Gluconate is converted to 6-phosphogluconate, which enters the Entner-Doudoroff pathway, as shown by the pathway link. Pyruvate produced by this pathway, or by subsequent glycolytic reactions (see the pathway link in Entner-Doudoroff shunt) is fermented anaerobically to mainly ethanol and carbon dioxide (see pyruvate fermentation to ethanol II). Reviewed in and [PMID 15304760]. 

Glucose and fructose can also directly enter the cytosol via facilitators and are fermented anaerobically to mainly ethanol and carbon dioxide. Aerobically, acetaldehyde and acetate are also produced. Zymomonas mobilis is a source of biotechnologically produced ethanol (in [PMID 9805385]). Reviewed in and [PMID 15304760].
